# Chromatin organisation > nucleosome remodeling > ISWI chromatin remodeling complexes > ISWI-CDD complex > component DDR

Organism: Chlamydomonas reinhardtii
Source: MapMan bin assignment (PLAZA 5.0)

Genes assigned to this bin (2):
- CHLRE_01g013650v5 (uncharacterized protein)
- CHLRE_09g400000v5 (uncharacterized protein)

Identifier: 12.4.2.4.1
Parent bin: Chromatin organisation > nucleosome remodeling > ISWI chromatin remodeling complexes > ISWI-CDD complex
